AGORA2 Clostridium baratii str Sullivan: Tyrosine metabolism
Organism: Clostridium baratii str Sullivan
4 reactions and 10 genes.

- 5-Carboxy-2-oxohept-3-enedioate + H+ => 2-Hydroxyhepta-2-4-dienedioate + CO2 in the cytosol. 5 carboxy 2 oxohept 3 enedioate decarboxylation (EC 4.1.1.68), encoded by U729_RS08735.
- NAD+ + Prephenate => 3-(4-hydroxyphenyl)pyruvate + CO2 + NADH in the cytosol. prephenate dehydrogenase (EC 1.3.1.12), encoded by U729_RS02045.
- 2-Oxoglutarate + L-tyrosine <=> 3-(4-hydroxyphenyl)pyruvate + L-glutamate in the cytosol. Tyrosine Transaminase (EC 2.6.1.1, 2.6.1.5, 2.6.1.57, 2.6.1.9), encoded by (U729_RS09525 or U729_RS08545 or U729_RS00950 or U729_RS04480 or U729_RS00410 or U729_RS04915) or ((U729_RS03760 or U729_RS09125) and U729_RS03760).
- NADP+ + Prephenate => 3-(4-hydroxyphenyl)pyruvate + CO2 + NADPH in the cytosol. PrephenateNADP+ oxidoreductase(decarboxylating) (EC 1.3.1.13), encoded by U729_RS02045.